A KEGG organism pathway
Organism: Streptomyces vinaceus (Prokaryotes > Bacteria > Actinomycetota > Streptomyces)
The steps and any description are KEGG's general ones. This genome's genes are matched to them by orthology.

Reaction sequence 1:
(1) 5-Phospho-alpha-D-ribose 1-diphosphate <=> 1-(5-Phospho-D-ribosyl)-ATP. 1-(5-Phospho-D-ribosyl)-ATP + Diphosphate <=> ATP + 5-Phospho-alpha-D-ribose 1-diphosphate (R01071, EC 2.4.2.17). Catalysed by ATP phosphoribosyltransferase: CP980_27770, CP980_28930.
(2) 1-(5-Phospho-D-ribosyl)-ATP => Phosphoribosyl-AMP. 1-(5-Phospho-D-ribosyl)-ATP + H2O <=> Phosphoribosyl-AMP + Diphosphate (R04035, EC 3.6.1.31). Catalysed by phosphoribosyl-ATP pyrophosphohydrolase: CP980_27765.
(3) Phosphoribosyl-AMP => 5-(5-Phospho-D-ribosylaminoformimino)-1-(5-phosphoribosyl)-imidazole-4-carboxamide. Phosphoribosyl-AMP + H2O <=> 5-(5-Phospho-D-ribosylaminoformimino)-1-(5-phosphoribosyl)-imidazole-4-carboxamide (R04037, EC 3.5.4.19). Catalysed by phosphoribosyl-AMP cyclohydrolase: hisI (CP980_24640).
(4) 5-(5-Phospho-D-ribosylaminoformimino)-1-(5-phosphoribosyl)-imidazole-4-carboxamide <=> N-(5'-Phospho-D-1'-ribulosylformimino)-5-amino-1-(5''-phospho-D-ribosyl)-4-imidazolecarboxamide (R04640, EC 5.3.1.16). Catalysed by phosphoribosyl isomerase A: priA (CP980_24620).
(5) N-(5'-Phospho-D-1'-ribulosylformimino)-5-amino-1-(5''-phospho-D-ribosyl)-4-imidazolecarboxamide => D-erythro-1-(Imidazol-4-yl)glycerol 3-phosphate. N-(5'-Phospho-D-1'-ribulosylformimino)-5-amino-1-(5''-phospho-D-ribosyl)-4-imidazolecarboxamide + L-Glutamine <=> D-erythro-1-(Imidazol-4-yl)glycerol 3-phosphate + 1-(5'-Phosphoribosyl)-5-amino-4-imidazolecarboxamide + L-Glutamate (R04558, EC 4.3.2.10). Catalysed by imidazole glycerol-phosphate synthase subunit HisF: hisF (CP980_24630); imidazole glycerol-phosphate synthase subunit HisH: hisH (CP980_24615).
(6) D-erythro-1-(Imidazol-4-yl)glycerol 3-phosphate => 3-(Imidazol-4-yl)-2-oxopropyl phosphate. D-erythro-1-(Imidazol-4-yl)glycerol 3-phosphate <=> 3-(Imidazol-4-yl)-2-oxopropyl phosphate + H2O (R03457, EC 4.2.1.19). Catalysed by imidazoleglycerol-phosphate dehydratase: hisB (CP980_24610).
(7) 3-(Imidazol-4-yl)-2-oxopropyl phosphate <=> L-Histidinol phosphate. L-Histidinol phosphate + 2-Oxoglutarate <=> 3-(Imidazol-4-yl)-2-oxopropyl phosphate + L-Glutamate (R03243, EC 2.6.1.9). Catalysed by histidinol-phosphate aminotransferase: hisC (CP980_17210), CP980_24605, CP980_25490.
(8) L-Histidinol phosphate => L-Histidinol. L-Histidinol phosphate + H2O <=> L-Histidinol + Orthophosphate (R03013, EC 3.1.3.15). Catalysed by histidinol-phosphatase: hisN (CP980_11580).
(9) L-Histidinol => L-Histidinal. L-Histidinol + NAD+ <=> L-Histidinal + NADH + H+ (R03012, EC 1.1.1.23). Catalysed by histidinol dehydrogenase: hisD (CP980_24600).
(10) L-Histidinal => L-Histidine. L-Histidinal + H2O + NAD+ <=> L-Histidine + NADH + H+ (R01163, EC 1.1.1.23). Catalysed by histidinol dehydrogenase: hisD.

Reaction sequence 2 (genes listed for only part of it):
(1) L-Glutamate + L-Cysteine => gamma-L-Glutamyl-L-cysteine. ATP + L-Glutamate + L-Cysteine <=> ADP + Orthophosphate + gamma-L-Glutamyl-L-cysteine (R00894, EC 6.3.2.2). Catalysed by glutamate---cysteine ligase: egtA (CP980_05095).
(2) New starting compound: L-Histidine => Hercynine. L-Histidine + 3 S-Adenosyl-L-methionine + H+ <=> Hercynine + 3 S-Adenosyl-L-homocysteine (R01169, EC 2.1.1.44). Catalysed by L-histidine Nalpha-methyltransferase: egtD (CP980_05110).
(3) gamma-L-Glutamyl-L-cysteine + Hercynine => gamma-L-Glutamyl-S-(hercyn-2-yl)-L-cysteine S-oxide. Hercynine + gamma-L-Glutamyl-L-cysteine + Oxygen <=> gamma-L-Glutamyl-S-(hercyn-2-yl)-L-cysteine S-oxide + H2O (R11013, EC 1.14.99.50). Catalysed by gamma-glutamyl hercynylcysteine S-oxide synthase: CP980_05100.
(4) gamma-L-Glutamyl-S-(hercyn-2-yl)-L-cysteine S-oxide => S-(Hercyn-2-yl)-L-cysteine S-oxide. gamma-L-Glutamyl-S-(hercyn-2-yl)-L-cysteine S-oxide + H2O <=> S-(Hercyn-2-yl)-L-cysteine S-oxide + L-Glutamate (R11021, EC 3.5.1.118). Catalysed by gamma-glutamyl hercynylcysteine S-oxide hydrolase: egtC (CP980_05105).
(5) S-(Hercyn-2-yl)-L-cysteine S-oxide => Ergothioneine. Reaction R11023. No gene is listed for this step.

Reaction sequence 3 (genes listed for only part of it):
(1) L-Histidine => Urocanate. L-Histidine <=> Urocanate + Ammonia (R01168, EC 4.3.1.3). Catalysed by histidine ammonia-lyase: hutH (CP980_12820).
(2) Urocanate => 4-Imidazolone-5-propanoate. 4-Imidazolone-5-propanoate <=> Urocanate + H2O (R02914, EC 4.2.1.49). Catalysed by urocanate hydratase: CP980_20365.
(3) 4-Imidazolone-5-propanoate => N-Formimino-L-glutamate. 4-Imidazolone-5-propanoate + H2O <=> N-Formimino-L-glutamate (R02288, EC 3.5.2.7). Catalysed by imidazolonepropionase: CP980_20380.
(4) N-Formimino-L-glutamate => N-Formyl-L-glutamate. Reaction R02286. No gene is listed for this step.
(5) N-Formyl-L-glutamate => L-Glutamate. Reaction R00525. No gene is listed for this step.

Further reactions:
- Imidazole-4-acetaldehyde => Imidazole-4-acetate. Imidazole-4-acetaldehyde + NAD+ + H2O <=> Imidazole-4-acetate + NADH + H+ (R04065, EC 1.2.1.3). Catalysed by aldehyde dehydrogenase (NAD+): CP980_12950, CP980_15485, CP980_23260, CP980_26225, CP980_27560.
- N-Methylhistamine => Methylimidazole acetaldehyde. N-Methylhistamine + H2O + Oxygen <=> Methylimidazole acetaldehyde + Ammonia + Hydrogen peroxide (R04674, EC 1.4.3.4). Catalysed by monoamine oxidase: CP980_34645.

This pathway is Histidine metabolism - Streptomyces vinaceus.
KEGG pathway svn00340
Class: Metabolism > Amino acid metabolism

Modules complete in this genome:
- Histidine biosynthesis, PRPP => histidine (M00026)
